UTP and CTP dephosphorylation I in Corynebacterium pseudopelargi
Subsystem of Corynebacterium-Pseudopelargi (paromita98/RECONSTRUCTION-OF-GENOME-SCALE-METABOLIC-MODEL), a genome-scale metabolic model of Corynebacterium pseudopelargi. It holds 29 reactions and 5 genes.

- H2O + ATP → Phosphate + H+ + ADP in the cytosol. ATP phosphohydrolase (protein-secreting) (EC 7.1.2.2, 3.6.3.14), encoded by (NZ_CP033898_1_1429421_1428003 and NZ_CP033898_1_1432111_1430486) or NZ_CP033898_1_1505048_1508482 or NZ_CP033898_1_430464_431228.
- H2O + UTP → Phosphate + H+ + UDP in the cytosol. UTP phosphohydrolase (EC 3.6.1.15), no gene assigned.
- H2O + AMP → Phosphate + Adenosine in the cytosol. Adenosine 5'-monophosphate phosphohydrolase (EC 3.1.3.5), encoded by NZ_CP033898_1_715973_715239.
- H2O + GTP → Phosphate + H+ + GDP in the cytosol. GTP phosphohydrolase (vesicle-releasing) (EC 3.6.1.15), no gene assigned.
- H2O + CMP → Phosphate + Cytidine in the cytosol. Cytidine-5'-monophosphate phosphohydrolase (EC 3.1.3.5), encoded by NZ_CP033898_1_715973_715239.
- H2O + CTP → Phosphate + H+ + CDP in the cytosol. CTP phosphohydrolase (EC 3.6.1.15), no gene assigned.
- H2O + TPP → Phosphate + 2 H+ + Thiamine phosphate in the cytosol. Thiamin diphosphate phosphohydrolase (EC 3.6.1.15), no gene assigned.
- H2O + ITP → Phosphate + H+ + IDP in the cytosol. ITP phosphohydrolase (EC 3.6.1.15), no gene assigned.
- H2O + UMP → Phosphate + Uridine in the cytosol. Uridine 5'-monophosphate phosphohydrolase (EC 3.1.3.5), encoded by NZ_CP033898_1_715973_715239.
- H2O + IMP → Phosphate + Inosine in the cytosol. Inosine 5'-monophosphate phosphohydrolase (EC 3.1.3.5), encoded by NZ_CP033898_1_715973_715239.
- H2O + GMP → Phosphate + Guanosine in the cytosol. Guanosine 5'-monophosphate phosphohydrolase (EC 3.1.3.5), encoded by NZ_CP033898_1_715973_715239.
- H2O + dTMP → Phosphate + Thymidine in the cytosol. Thymidylate 5'-phosphohydrolase (EC 3.1.3.5), encoded by NZ_CP033898_1_715973_715239.
- H2O + dCMP → Phosphate + Deoxycytidine in the cytosol. 2'-Deoxycytidine 5'-monophosphate phosphohydrolase (EC 3.1.3.5), encoded by NZ_CP033898_1_715973_715239.
- H2O + dGMP → Phosphate + Deoxyguanosine in the cytosol. 2'-Deoxyguanosine 5'-monophosphate phosphohydrolase (EC 3.1.3.5), encoded by NZ_CP033898_1_715973_715239.
- H2O + dAMP → Phosphate + Deoxyadenosine in the cytosol. 2'-Deoxyadenosine 5'-monophosphate phosphohydrolase (EC 3.1.3.5), encoded by NZ_CP033898_1_715973_715239.
- H2O + dUMP → Phosphate + Deoxyuridine in the cytosol. 2'-Deoxyuridine 5'-monophosphate phosphohydrolase (EC 3.1.3.5), encoded by NZ_CP033898_1_715973_715239.
- H2O + NTP → Phosphate + H+ + NDP in the cytosol. NTP phosphohydrolase (EC 3.6.1.15), no gene assigned.
- H2O + Nicotinamide ribonucleotide → Phosphate + N-Ribosylnicotinamide in the cytosol. Nicotinamide ribonucleotide phosphohydrolase (EC 3.1.3.5), encoded by NZ_CP033898_1_715973_715239.
- H2O + dUTP → Phosphate + H+ + dUDP in the cytosol. dUTP nucleotidohydrolase (EC 3.6.1.15), no gene assigned.
- H2O + XMP → Phosphate + Xanthosine in the cytosol. Xanthosine 5'-phosphate phosphohydrolase (EC 3.1.3.5), encoded by NZ_CP033898_1_715973_715239.
- H2O + Nicotinate ribonucleotide → Phosphate + Nicotinate D-ribonucleoside in the cytosol. Nicotinate D-ribonucleotide phosphohydrolase (EC 3.1.3.5), encoded by NZ_CP033898_1_715973_715239.
- H2O + 5'-Ribonucleotide → Phosphate + H+ + Ribonucleoside in the cytosol. 5'-ribonucleotide phosphohydrolase (EC 3.1.3.5), encoded by NZ_CP033898_1_715973_715239.
- H2O + dIMP → Phosphate + Deoxyinosine in the cytosol. 5'-nucleotidase (dIMP) (EC 3.1.3.5), encoded by NZ_CP033898_1_715973_715239.
- H2O + dITP → Phosphate + H+ + dIDP in the cytosol. nucleoside-triphosphatase (dITP) (EC 3.6.1.15), no gene assigned.
- H2O + XTP → Phosphate + H+ + XDP in the cytosol. nucleoside-triphosphatase (XTP) (EC 3.6.1.15), no gene assigned.
- H2O + dGTP → Phosphate + H+ + dGDP in the cytosol. nucleoside triphosphate phosphohydrolase (EC 3.6.1.15), no gene assigned.
- H2O + dATP → Phosphate + H+ + dADP in the cytosol. nucleoside triphosphate phosphohydrolase (EC 3.6.1.15), no gene assigned.
- H2O + dCTP → Phosphate + H+ + dCDP in the cytosol. nucleoside triphosphate phosphohydrolase (EC 3.6.1.15), no gene assigned.
- H2O + TTP → Phosphate + H+ + dTDP in the cytosol. NUCLEOSIDE-TRIPHOSPHATASE-RXN (EC 3.6.1.15), no gene assigned.

Genes: NZ_CP033898_1_1429421_1428003, NZ_CP033898_1_1432111_1430486, NZ_CP033898_1_1505048_1508482, NZ_CP033898_1_430464_431228, NZ_CP033898_1_715973_715239